A KEGG organism pathway
Organism: Haliotis cracherodii (black abalone) (Eukaryotes > Animals > other Protostomes > Mollusks)
Genes are placed on KEGG's reference pathway by orthology. The organism may not use every step.
Only part of this genome's gene assignments is listed here.

Genes:
* 139464002: glucosylceramidase [K01201; EC 3.2.1.45]
* 139476196: furin [K01349; EC 3.4.21.75]
* 139465133: calpain-1 [K01367; EC 3.4.22.52]
* 139444622: histidine ammonia-lyase [K01745; EC 4.3.1.3]
* 139458243: serine/threonine-protein phosphatase 2A regulatory subunit A [K03456]
* 139453416: serine/threonine-protein phosphatase 2A regulatory subunit B [K04354]
* 139468043: serine/threonine-protein phosphatase 2A catalytic subunit [K04382; EC 3.1.3.16]
* 139454187: 3-dehydrosphinganine reductase [K04708; EC 1.1.1.102]
* 139444585: collagen alpha-2(IV) chain-like [K06237]
* 139457379: collagen alpha-1(I) chain-like [K06237]
* 139468631: collagen alpha-2(IV) chain-like [K06237]
* 139480317: laminin, alpha 3/5 [K06240]
* 139472993: solute carrier family 27 (fatty acid transporter), member 1/4 [K08745; EC 6.2.1.-]
* 139452168: non-lysosomal glucosylceramidase [K17108; EC 3.2.1.45]
* 139446571: retroviral-like aspartic protease 1 [K24552; EC 3.4.23.-]
* 139471368: kazrin [K28344]

This pathway is Cornified envelope formation - Haliotis cracherodii (black abalone).
KEGG pathway hcra04382
Class: Organismal Systems > Development and regeneration
